Carbohydrate-active enzymes of one genome, by CAZy family (locus or protein name [GenBank protein]).
Glycoside Hydrolases (GH) in 19 proteins; GlycosylTransferases (GT) in 30 proteins; Polysaccharide Lyases (PL) in 2 proteins; Carbohydrate Esterases (CE) in 3 proteins; Carbohydrate-Binding Modules (CBM) in 4 proteins

GH3
  LO016_08960 (NagZ) [XUT63846.1]
GH19
  LO016_12670 [XUT64528.1]
  LO016_09795 [XUT63988.1]
GH23
  LO016_03595 [XUT65394.1]
  LO016_11615 (MltC) [XUT64331.1]
  LO016_00535 (MltF) [XUT64846.1]
GH24
  LO016_07330 [XUT63539.1]
  LO016_05485 [XUT65741.1]
  LO016_03025 [XUT65286.1]
GH31
  LO016_01765 [XUT65062.1]
GH32
  LO016_02780 [XUT65243.1]
GH77
  LO016_04925 (MalQ) [XUT65638.1]
GH102
  LO016_01865 (MltA) [XUT65953.1]
GH103
  LO016_02675 [XUT65223.1]
GH105
  LO016_01520 [XUT65017.1]
GH154
  LO016_01480 [XUT65009.1]
GHnc
  LO016_03270 [XUT65332.1]
GT2
  LO016_07540 [XUT63580.1]
  LO016_10760 [XUT64170.1]
  LO016_02670 [XUT65222.1]
  LO016_00115 [XUT64772.1]
  LO016_09435 [XUT63927.1]
  LO016_02665 [XUT65221.1]
GT2+GT2
  LO016_07560 [XUT63584.1]
GT5
  LO016_04945 (GlgA) [XUT65642.1]
GT9
  LO016_13415 [XUT64665.1]
  LO016_13660 (RfaC) [XUT64712.1]
  LO016_13655 (WaaF) [XUT64711.1]
  LO016_10755 [XUT64169.1]
GT10
  LO016_09440 (fragment) [XUT63928.1]
GT19
  LO016_07700 (LpxB) [XUT63609.1]
GT25
  LO016_09430 [XUT63926.1]
  LO016_02655 [XUT65219.1]
  LO016_04310 [XUT65970.1]
GT28
  LO016_01305 (MurG) [XUT64977.1]
GT30
  LO016_13240 (WaaA) [XUT64637.1]
GT35
  LO016_04950 [XUT65643.1]
GT51
  LO016_03585 (MtgA) [XUT65392.1]
  LO016_00455 [XUT64831.1]
  LO016_02210 (MrcB) [XUT65148.1]
GT80
  LO016_06695 [XUT63420.1]
  LO016_06700 (fragment) [XUT63421.1]
GT107+GT107
  LO016_07570 [XUT63586.1]
GT119
  LO016_01130 (RodA) [XUT64946.1]
  LO016_01300 (FtsW) [XUT64976.1]
GT121
  LO016_00120 [XUT64773.1]
GT129
  LO016_02660 [XUT65220.1]
PL8
  LO016_06295 [XUT65886.1]
  LO016_13595 [XUT64700.1]
CE9
  LO016_01550 (NagA) [XUT65023.1]
  LO016_07595 (NagA) [XUT63590.1]
CE11
  LO016_01335 (LpxC) [XUT64983.1]
CBM48+GH13
  LO016_04935 (GlgX) [XUT65640.1]
  LO016_04930 (GlgB) [XUT65639.1]
CBM50
  LO016_08705 [XUT63795.1]
CBM50+CBM50
  LO016_02770 [XUT65241.1]

Together, these records describe Avibacterium paragallinarum js28.